Nucleotide excision repair - Desulfomicrobium orale
KEGG pathway doa03420
Organism: Desulfomicrobium orale (Prokaryotes > Bacteria > Thermodesulfobacteriota > Desulfomicrobium)
Projected from a reference pathway through KEGG orthologs, so not all of it need apply to this organism.
Class: Genetic Information Processing > Replication and repair

Nucleotide excision repair (NER) is a mechanism to recognize and repair bulky DNA damage caused by compounds, environmental carcinogens, and exposure to UV-light. In humans hereditary defects in the NER pathway are linked to at least three diseases: xeroderma pigmentosum (XP), Cockayne syndrome (CS), and trichothiodystrophy (TTD). The repair of damaged DNA involves at least 30 polypeptides within two different sub-pathways of NER known as transcription-coupled repair (TCR-NER) and global genome repair (GGR-NER). TCR refers to the expedited repair of lesions located in the actively transcribed strand of genes by RNA polymerase II (RNAP II). In GGR-NER the first step of damage recognition involves XPC-hHR23B complex together with XPE complex (in prokaryotes, uvrAB complex). The following steps of GGR-NER and TCR-NER are similar.

Genes:
- AXF15_07840: transcription-repair coupling factor [K03723; EC 5.6.2.4]
- AXF15_11415: ABC-ATPase UvrA [K03701]
- AXF15_12115: excinuclease ABC subunit B [K03702]
- uvrC (AXF15_11775): excinuclease ABC subunit C [K03703]
- AXF15_01705: DNA helicase UvrD [K03657; EC 5.6.2.4]
- AXF15_12090: DNA ligase [K01972; EC 6.5.1.2]
